C5-Branched dibasic acid metabolism - Xylanibacter ruminicola
KEGG pathway pru00660
Organism: Xylanibacter ruminicola (Prokaryotes > Bacteria > Bacteroidota > Xylanibacter)
Derived from the reference map by orthology, which does not show that the pathway is active here.
Class: Metabolism > Carbohydrate metabolism

Isoleucine biosynthesis, pyruvate => 2-oxobutanoate (module M00535, complete in this genome)
Step 1: Pyruvate => (R)-2-Methylmalate. Acetyl-CoA + Pyruvate + H2O <=> (R)-2-Methylmalate + CoA (R07399, EC 2.3.3.21). Catalysed by (R)-citramalate synthase: PRU_0732.
Step 2: (R)-2-Methylmalate <=> 2-Methylmaleate. (R)-2-Methylmalate <=> 2-Methylmaleate + H2O (R03896, EC 4.2.1.35). Catalysed by 3-isopropylmalate/(R)-2-methylmalate dehydratase large subunit: leuC (PRU_0730); 3-isopropylmalate/(R)-2-methylmalate dehydratase small subunit: leuD (PRU_0731).
Step 3: 2-Methylmaleate <=> D-erythro-3-Methylmalate. 2-Methylmaleate + H2O <=> D-erythro-3-Methylmalate (R03898, EC 4.2.1.35). Catalysed by 3-isopropylmalate/(R)-2-methylmalate dehydratase large subunit: leuC; 3-isopropylmalate/(R)-2-methylmalate dehydratase small subunit: leuD.
Step 4: D-erythro-3-Methylmalate <=> 2-Oxobutanoate. 2-Oxobutanoate + CO2 + NADH + H+ <=> D-erythro-3-Methylmalate + NAD+ (R00994, EC 1.1.1.85). Catalysed by 3-isopropylmalate dehydrogenase: leuB (PRU_0733).

Further reactions
  Pyruvate => (S)-2-Acetolactate. (S)-2-Acetolactate + CO2 <=> 2 Pyruvate (R00226, EC 2.2.1.6). Catalysed by acetolactate synthase I/II/III large subunit: ilvB (PRU_1077); acetolactate synthase I/III small subunit: ilvN (PRU_1076).

Modules complete in this genome
  Isoleucine biosynthesis, pyruvate => 2-oxobutanoate (M00535)
